Organism: Nannochloropsis salina CCMP1776. Proteins placed by automatic annotation (unreviewed entries).

Sub-pathway: sn-glycerol 3-phosphate from glycerol
Step 1 of 1: glycerol kinase (EC 2.7.1.30). Genes: NSK_002783 (A0A4D9D7H6)
  glycerol + ATP = sn-glycerol 3-phosphate + ADP + H(+) [RHEA:21644]

Pathway: glycerol degradation via glycerol kinase pathway (polyol metabolism) in Nannochloropsis salina CCMP1776.
